Molybdopterin biosynthesis in Thermosinus carboxydivorans Nor1

Class: Cofactor biosynthesis. Proteins placed by automatic annotation (unreviewed entries).

Member: molybdopterin molybdotransferase (EC 2.10.1.1). Genes: TcarDRAFT_0834 (A1HS20), TcarDRAFT_0835 (A1HS21), TcarDRAFT_0713 (A1HSF3), TcarDRAFT_0023 (A1HUC7)
  adenylyl-molybdopterin + molybdate = Mo-molybdopterin + AMP + H(+) [RHEA:35047]
Member: GTP 3',8-cyclase (EC 4.1.99.22). Genes: moaA (TcarDRAFT_0832, A1HS17)
  GTP + AH2 + S-adenosyl-L-methionine = (8S)-3',8-cyclo-7,8-dihydroguanosine 5'-triphosphate + 5'-deoxyadenosine + L-methionine + A + H(+) [RHEA:49576]
Member: cyclic pyranopterin monophosphate synthase (EC 4.6.1.17). Genes: moaC (TcarDRAFT_0838, A1HS24)
  (8S)-3',8-cyclo-7,8-dihydroguanosine 5'-triphosphate = cyclic pyranopterin phosphate + diphosphate [RHEA:49580]
Other members. Genes: TcarDRAFT_0840 (A1HS26)
